GMP biosynthesis in Psychrobacter piechaudii

Class: Purine metabolism. Proteins placed by automatic annotation (unreviewed entries).

Sub-pathway: GMP from XMP (L-Gln route)
Step 1 of 1: GMP synthase (glutamine-hydrolyzing) (EC 6.3.5.2). Genes: guaA (A1232T_00155, A0A1R4GBJ6)
  XMP + L-glutamine + ATP + H2O = GMP + L-glutamate + AMP + diphosphate + 2 H(+) [RHEA:11680]
